Biotin metabolism in unclassified Sutterellaceae (metagenomic species pangenome msp_0984)
Subsystem of Gut microbiome atlas model msp_0984, a genome-scale metabolic model of unclassified Sutterellaceae (metagenomic species pangenome msp_0984). It holds 4 reactions.
The model file names no subsystems; reactions are grouped by the subsystem or pathway that their identifiers have in BiGG, VMH, KEGG or MetaCyc, so a group may be only a fragment of its pathway.

1. Biotin:CoA ligase (AMP-forming) (rxn00792), EC 6.2.1.11, 6.3.4.9, 6.3.4.10, 6.3.4.11, 6.3.4.15
   PPi + Biotinyl-5-AMP → ATP + H+ + BIOT  (cytosol)

2. 7,8-Diaminononanoate:carbon-dioxide cyclo-ligase (rxn02277), EC 6.3.3.3
   ATP + CO2 + 7-8-Diaminononanoate → ADP + Phosphate + 3 H+ + Dethiobiotin  (cytosol)

3. S-Adenosyl-L-methionine:8-amino-7-oxononanoate aminotransferase (rxn02312), EC 2.6.1.62
   7-8-Diaminononanoate + S-Adenosyl-4-methylthio-2-oxobutanoate → S-Adenosyl-L-methionine + 8-Amino-7-oxononanoate  (cytosol)

4. Biotinyl-5'-AMP:apo-[carboxylase] ligase (AMP-forming) (rxn06864), EC 6.3.4.9, 6.3.4.10, 6.3.4.11, 6.3.4.15
   Biotinyl-5-AMP + Apo-[carboxylase] → AMP + Holo-[carboxylase]  (cytosol)